Carbon fixation pathways in prokaryotes - Micromonospora ureilytica DB10_83
KEGG pathway mue00720
Organism: Micromonospora ureilytica DB10_83 (Prokaryotes > Bacteria > Actinomycetota > Micromonosporales)
Derived from the reference map by orthology, which does not show that the pathway is active here.
Only part of this genome's gene assignments is listed here.
Class: Metabolism > Energy metabolism

Reactions
* Succinate => Succinyl-CoA. ATP + Succinate + CoA <=> ADP + Orthophosphate + Succinyl-CoA (R00405, EC 6.2.1.5). Catalysed by succinyl-CoA synthetase alpha subunit: sucD (ACSTAZ_30430); succinyl-CoA synthetase beta subunit: sucC (ACSTAZ_30435).
* Acetate => Acetyl-CoA. ATP + Acetate + CoA <=> AMP + Diphosphate + Acetyl-CoA (R00235, EC 6.2.1.1). Catalysed by acetyl-CoA synthetase: acs (ACSTAZ_01930).
